A KEGG organism pathway
Organism: Metallosphaera javensis (Prokaryotes > Archaea > Thermoproteota > Metallosphaera)
The steps and any description are KEGG's general ones. This genome's genes are matched to them by orthology.

[Reaction sequence 1]
Step 1: Glycine + Lipoylprotein <=> [Protein]-S8-aminomethyldihydrolipoyllysine + CO2 (R03425, EC 1.4.4.2). Catalysed by glycine cleavage system P protein (glycine dehydrogenase) subunit 1: MjAS7_2788; glycine cleavage system P protein (glycine dehydrogenase) subunit 2: MjAS7_2789.
Step 2: [Protein]-S8-aminomethyldihydrolipoyllysine + Tetrahydrofolate <=> Dihydrolipoylprotein + 5,10-Methylenetetrahydrofolate + Ammonia (R04125, EC 2.1.2.10). Catalysed by glycine cleavage system T protein (aminomethyltransferase): MjAS7_2787.
Step 3: Dihydrolipoylprotein <=> Lipoylprotein. Dihydrolipoylprotein + NAD+ <=> Lipoylprotein + NADH + H+ (R03815, EC 1.8.1.4). Catalysed by dihydrolipoyl dehydrogenase: MjAS7_0271, MjAS7_0310, MjAS7_2082, MjAS7_2649.
Step 4: From the substrate of step 2: Glycine + Tetrahydrofolate => Ammonia + 5,10-Methylenetetrahydrofolate. Glycine + Tetrahydrofolate + NAD+ <=> 5,10-Methylenetetrahydrofolate + Ammonia + CO2 + NADH + H+ (R01221, EC 1.4.1.27). Catalysed by glycine cleavage system P protein (glycine dehydrogenase) subunit 1: MjAS7_2788; glycine cleavage system P protein (glycine dehydrogenase) subunit 2: MjAS7_2789; dihydrolipoyl dehydrogenase: MjAS7_0271, MjAS7_0310, MjAS7_2082, MjAS7_2649; glycine cleavage system T protein (aminomethyltransferase): MjAS7_2787; glycine cleavage system H protein: MjAS7_2575, MjAS7_2668, MjAS7_2786.

[Further reactions]
* Enzyme N6-(dihydrolipoyl)lysine <=> Enzyme N6-(lipoyl)lysine. Enzyme N6-(dihydrolipoyl)lysine + NAD+ <=> Enzyme N6-(lipoyl)lysine + NADH + H+ (R07618, EC 1.8.1.4). Catalysed by dihydrolipoyl dehydrogenase: MjAS7_0271, MjAS7_0310, MjAS7_2082, MjAS7_2649.
* [Glycine cleavage system H]-N6-octanoyl-L-lysine <=> Dihydrolipoylprotein (R12691). Catalysed by lipoyl synthase: MjAS7_2604, MjAS7_2657; lipoyl synthase: MjAS7_2605, MjAS7_2656.
* (R)-Lipoate => Lipoyl-AMP. ATP + (R)-Lipoate <=> Diphosphate + Lipoyl-AMP (R07770, EC 6.3.1.20). Catalysed by lipoate---protein ligase: MjAS7_2574, MjAS7_2603, MjAS7_2658.
* Octanoic acid => [Lipoyl-carrier protein E2]-N6-octanoyl-L-lysine. ATP + Octanoic acid + Lipoyl-carrier protein E2 <=> [Lipoyl-carrier protein E2]-N6-octanoyl-L-lysine + AMP + Diphosphate (R12429, EC 6.3.1.20). Catalysed by lipoate---protein ligase: MjAS7_2574, MjAS7_2603, MjAS7_2658.
* (R)-Lipoate => Lipoylprotein. ATP + (R)-Lipoate + Glycine cleavage system H <=> Lipoylprotein + AMP + Diphosphate (R12433, EC 6.3.1.20). Catalysed by lipoate---protein ligase: MjAS7_2574, MjAS7_2603, MjAS7_2658.
* Dihydrolipoate => Dihydrolipoyl-AMP. ATP + Dihydrolipoate <=> Dihydrolipoyl-AMP + Diphosphate (R12434). Catalysed by lipoate---protein ligase: MjAS7_2574, MjAS7_2603, MjAS7_2658.
* (R)-Lipoate => Enzyme N6-(lipoyl)lysine. ATP + (R)-Lipoate + Lipoyl-carrier protein E2 <=> Enzyme N6-(lipoyl)lysine + AMP + Diphosphate (R12449, EC 6.3.1.20). Catalysed by lipoate---protein ligase: MjAS7_2574, MjAS7_2603, MjAS7_2658.

The pathway described above: Lipoic acid metabolism - Metallosphaera javensis
KEGG pathway mjn00785
Class: Metabolism > Metabolism of cofactors and vitamins

[Modules complete in this genome]
* Glycine cleavage system (M00621)
* Pyruvate oxidation, pyruvate => acetyl-CoA (M00307)
